Lactose degradation in Vagococcus fluvialis bH819

Class: Carbohydrate metabolism. Proteins placed by automatic annotation (unreviewed entries).

Sub-pathway: D-galactose 6-phosphate and beta-D-glucose from lactose 6-phosphate
Step 1 of 1: 6-phospho-beta-galactosidase (EC 3.2.1.85). Genes: lacG (FM121_02615, A0A1X6WL29)
  a 6-phospho-beta-D-galactoside + H2O = D-galactose 6-phosphate + an alcohol [RHEA:24568]
